Organism: Rhizobium metallidurans. Proteins placed by automatic annotation (unreviewed entries).

Sub-pathway: heme A from heme O
Step 1 of 1: heme a synthase (EC 1.17.99.9). Genes: ctaA (GGQ67_001582, A0A7W6CMY6)
  Fe(II)-heme o + 2 A + H2O = Fe(II)-heme a + 2 AH2 [RHEA:63388]

Pathway: heme A biosynthesis (porphyrin-containing compound metabolism) in Rhizobium metallidurans.
